Organism: Marixanthomonas ophiurae. Proteins placed by automatic annotation (unreviewed entries).

Other members. Genes: DZ858_01775 (A0A3E1Q9M4)

Pathway: purine nucleoside salvage (purine metabolism) in Marixanthomonas ophiurae.
